Degradation of flavonoids - Mucilaginibacter robiniae
KEGG pathway mrob00946
Organism: Mucilaginibacter robiniae (Prokaryotes > Bacteria > Bacteroidota > Mucilaginibacter)
The steps and any description are KEGG's general ones. This genome's genes are matched to them by orthology.
Class: Metabolism > Biosynthesis of other secondary metabolites

Flavonoids are polyphenolic compounds with the C6-C3-C6 skeleton structure. Natural flavonoids, including their O-glycoside and C-glycoside forms, are synthesized as plant secondary metabolites and thus ubiquitously found in foods of plant origin. Because of the potential health benefits of dietary flavonoids, there has been much interest in characterizing the involvement of gut microbiome and identifying key metabolites and their interactions. For example, equol metabolized from soy products is known to have estrogenic activity.

Reactions:
  Daidzin => Daidzein. Daidzin + H2O <=> Daidzein + beta-D-Glucose (R13051, EC 3.2.1.21). Catalysed by beta-glucosidase: HH214_03080, HH214_06300, HH214_10885, HH214_18590, bglX (HH214_18630), HH214_19475, HH214_11125; beta-glucosidase: HH214_19285.
  Genistin => Genistein. Genistin + H2O <=> Genistein + beta-D-Glucose (R13052, EC 3.2.1.21). Catalysed by beta-glucosidase: HH214_03080, HH214_06300, HH214_10885, HH214_18590, bglX, HH214_19475, HH214_11125; beta-glucosidase: HH214_19285.
  Rutin => Isoquercitrin. Rutin + H2O <=> Isoquercitrin + beta-L-Rhamnose (R13063, EC 3.2.1.40). Catalysed by alpha-L-rhamnosidase: HH214_16155.
  Isoquercitrin => Quercetin. Isoquercitrin + H2O <=> Quercetin + beta-D-Glucose (R13065, EC 3.2.1.21). Catalysed by beta-glucosidase: HH214_03080, HH214_06300, HH214_10885, HH214_18590, bglX, HH214_19475, HH214_11125; beta-glucosidase: HH214_19285.
  Naringin => Naringenin 7-O-beta-D-glucoside. Naringin + H2O <=> Naringenin 7-O-beta-D-glucoside + beta-L-Rhamnose (R13064, EC 3.2.1.40). Catalysed by alpha-L-rhamnosidase: HH214_16155.
  Naringenin 7-O-beta-D-glucoside => Naringenin. Naringenin 7-O-beta-D-glucoside + H2O <=> Naringenin + beta-D-Glucose (R13081, EC 3.2.1.21). Catalysed by beta-glucosidase: HH214_03080, HH214_06300, HH214_10885, HH214_18590, bglX, HH214_19475, HH214_11125; beta-glucosidase: HH214_19285.
